Organism: Saccharum spontaneum
Source: MapMan bin assignment (PLAZA 5.0)

Component RAD3/XPD (4):
Sspon.07G0013350-1A, Sspon.07G0013350-2B, Sspon.07G0013350-3C, Sspon.07G0013350-4D

Component SSL1 (4):
Sspon.05G0007330-1A, Sspon.05G0007330-2B, Sspon.05G0007330-3C, Sspon.05G0007330-4D

Component SSL2/XPB (6):
Sspon.01G0009390-1A, Sspon.01G0009390-2B, Sspon.01G0009390-3C, Sspon.03G0008560-1A, Sspon.03G0008560-2B, Sspon.03G0031700-1B

Component TFB1 (4):
Sspon.06G0023840-1B Sspon.06G0011230-4D Sspon.06G0011230-2B Sspon.06G0011230-3C

Component TFB2 (2):
Sspon.05G0000650-1A, Sspon.05G0000650-2D

Component TFB4 (2):
Sspon.04G0019460-1A, Sspon.04G0019460-3D

Component TFB5 (9):
Sspon.07G0027600-1B, Sspon.07G0027570-3D, Sspon.07G0027570-2C, Sspon.07G0010530-4D, Sspon.07G0010530-1A, Sspon.07G0027570-1B, Sspon.07G0010530-2B, Sspon.07G0010530-3C, Sspon.07G0027600-2D

MapMan bin: RNA biosynthesis > RNA polymerase II-dependent transcription > transcription initiation > TFIIh basal transcription factor complex > core module
Identifier: 15.3.3.5.1
Parent bin: RNA biosynthesis > RNA polymerase II-dependent transcription > transcription initiation > TFIIh basal transcription factor complex
Child terms with annotated genes: RNA biosynthesis > RNA polymerase II-dependent transcription > transcription initiation > TFIIh basal transcription factor complex > core module > component RAD3/XPD (4); RNA biosynthesis > RNA polymerase II-dependent transcription > transcription initiation > TFIIh basal transcription factor complex > core module > component SSL1 (4); RNA biosynthesis > RNA polymerase II-dependent transcription > transcription initiation > TFIIh basal transcription factor complex > core module > component SSL2/XPB (6); RNA biosynthesis > RNA polymerase II-dependent transcription > transcription initiation > TFIIh basal transcription factor complex > core module > component TFB1 (4); RNA biosynthesis > RNA polymerase II-dependent transcription > transcription initiation > TFIIh basal transcription factor complex > core module > component TFB2 (2); RNA biosynthesis > RNA polymerase II-dependent transcription > transcription initiation > TFIIh basal transcription factor complex > core module > component TFB4 (2); RNA biosynthesis > RNA polymerase II-dependent transcription > transcription initiation > TFIIh basal transcription factor complex > core module > component TFB5 (9)
